Pyruvate metabolism in unclassified Alistipes (metagenomic species pangenome msp_0335)
Subsystem of Gut microbiome atlas model msp_0335, a genome-scale metabolic model of unclassified Alistipes (metagenomic species pangenome msp_0335). It holds 10 reactions.
The model file names no subsystems; reactions are grouped by the subsystem or pathway that their identifiers have in BiGG, VMH, KEGG or MetaCyc, so a group may be only a fragment of its pathway.

reaction | equation | compartment | EC | gene rule | PMID
ATP:pyruvate,orthophosphate phosphotransferase | PPi + AMP + Phosphoenolpyruvate → ATP + Phosphate + Pyruvate + H+ | cytosol | 2.7.9.1 | - | -
Acetyl-CoA:formate C-acetyltransferase | CoA + Pyruvate → Acetyl-CoA + Formate | cytosol | 2.3.1.54 | - | -
Acetyl-CoA hydrolase | H2O + Acetyl-CoA → CoA + Acetate + H+ | cytosol | 3.1.2.1 | - | -
(S)-Malate:NADP+ oxidoreductase(oxaloacetate-decarboxylating) | NAD + L-Malate ⇌ NADH + CO2 + Pyruvate | cytosol | 1.1.1.38, 1.1.1.39, 1.1.1.40, 4.1.1.3 | - | -
(S)-Malate:NADP+ oxidoreductase(oxaloacetate-decarboxylating) | NADP + L-Malate ⇌ NADPH + CO2 + Pyruvate | cytosol | 1.1.1.38, 1.1.1.39, 1.1.1.40, 4.1.1.3 | - | -
(R)-Lactate:NAD+ oxidoreductase | NADH + Pyruvate + H+ → NAD + D-Lactate | cytosol | 1.1.1.28 | - | -
Oxaloacetate carboxy-lyase | Oxaloacetate + H+ → CO2 + Pyruvate | cytosol | 4.1.1.3 | - | -
S-(2-Hydroxyacyl)glutathione hydrolase | H2O + (R)-S-Lactoylglutathione → GSH + H+ + D-Lactate | cytosol | 3.1.2.6 | - | -
NTP:pyruvate O2-phosphotransferase | Phosphoenolpyruvate + NDP → Pyruvate + NTP | cytosol | 2.7.1.40 | - | -
(R)-S-Lactoylglutathione methylglyoxal-lyase (isomerizing) | (R)-S-Lactoylglutathione → GSH + 2-Oxopropanal | cytosol | 4.4.1.5 | - | -